DTDP-L-rhamnose biosynthesis in Lactococcus lactis subsp. lactis Il1403

Class: Carbohydrate biosynthesis. Proteins placed by automatic annotation (unreviewed entries).

Other members. Genes: rmlC (L320, Q9CJ07)
